LPS lipid A biosynthesis in Glaesserella australis

Class: Bacterial outer membrane biogenesis. Proteins placed by automatic annotation (unreviewed entries).

Member: glucosamine-1-phosphate N-acetyltransferase (EC 2.3.1.157); UDP-N-acetylglucosamine diphosphorylase (EC 2.7.7.23). Genes: glmU (C5N92_10365, A0A328BVB2)
  alpha-D-glucosamine 1-phosphate + acetyl-CoA = N-acetyl-alpha-D-glucosamine 1-phosphate + CoA + H(+) [RHEA:13725]
  N-acetyl-alpha-D-glucosamine 1-phosphate + UTP + H(+) = UDP-N-acetyl-alpha-D-glucosamine + diphosphate [RHEA:13509]
Member: UDP-3-O-(3-hydroxymyristoyl)glucosamine N-acyltransferase (EC 2.3.1.191). Genes: lpxD (C5N92_07970, A0A328BX13)
  a UDP-3-O-[(3R)-3-hydroxyacyl]-alpha-D-glucosamine + a (3R)-hydroxyacyl-[ACP] = a UDP-2-N,3-O-bis[(3R)-3-hydroxyacyl]-alpha-D-glucosamine + holo-[ACP] + H(+) [RHEA:53836]
Member: lipid-A-disaccharide synthase (EC 2.4.1.182). Genes: lpxB (C5N92_03025, A0A328BYX9)
  a lipid X + a UDP-2-N,3-O-bis[(3R)-3-hydroxyacyl]-alpha-D-glucosamine = a lipid A disaccharide + UDP + H(+) [RHEA:67828]
